Organism: Lachancea mirantina. Proteins placed by automatic annotation (unreviewed entries).

Sub-pathway: L-glutamate from L-proline
Step 2 of 2: L-glutamate gamma-semialdehyde dehydrogenase (EC 1.2.1.88). Genes: LAMI_0D04192G (A0A1G4JAC8)
  L-glutamate 5-semialdehyde + NAD(+) + H2O = L-glutamate + NADH + 2 H(+) [RHEA:30235]

Pathway: L-proline degradation into L-glutamate (amino-acid degradation) in Lachancea mirantina.
